NAD(+) biosynthesis in Acetivibrio mesophilus

Class: Cofactor biosynthesis. Proteins placed by automatic annotation (unreviewed entries).

Sub-pathway: iminoaspartate from L-aspartate (oxidase route)
Step 1 of 1: L-aspartate oxidase (EC 1.4.3.16). Genes: nadB (EFD62_14495, A0A4Q0I1A8)
  L-aspartate + O2 = iminosuccinate + H2O2 [RHEA:25876]

Sub-pathway: nicotinate D-ribonucleotide from nicotinate
Step 1 of 1: nicotinate phosphoribosyltransferase (EC 6.3.4.21). Genes: EFD62_04195 (A0A4Q0I6K5)
  5-phospho-alpha-D-ribose 1-diphosphate + nicotinate + ATP + H2O = nicotinate beta-D-ribonucleotide + ADP + phosphate + diphosphate [RHEA:36163]

Sub-pathway: quinolinate from iminoaspartate
Step 1 of 1: quinolinate synthase (EC 2.5.1.72). Genes: nadA (EFD62_14490, A0A4Q0I2P8)
  iminosuccinate + dihydroxyacetone phosphate = quinolinate + phosphate + 2 H2O + H(+) [RHEA:25888]

Sub-pathway: nicotinate D-ribonucleotide from quinolinate
Step 1 of 1: nicotinate-nucleotide diphosphorylase (carboxylating) (EC 2.4.2.19). Genes: nadC (EFD62_14500, A0A4V1K1U3)
  nicotinate beta-D-ribonucleotide + CO2 + diphosphate = quinolinate + 5-phospho-alpha-D-ribose 1-diphosphate + 2 H(+) [RHEA:12733]

Sub-pathway: deamido-NAD(+) from nicotinate D-ribonucleotide
Step 1 of 1: nicotinate-nucleotide adenylyltransferase (EC 2.7.7.18). Genes: nadD (EFD62_04485, A0A4Q0I7S2)
  nicotinate beta-D-ribonucleotide + ATP + H(+) = deamido-NAD(+) + diphosphate [RHEA:22860]

Sub-pathway: NAD(+) from deamido-NAD(+) (L-Gln route)
Step 1 of 1: NAD(+) synthase (glutamine-hydrolyzing) (EC 6.3.5.1). Genes: nadE (EFD62_06445, A0A4Q0I6W4)
  deamido-NAD(+) + L-glutamine + ATP + H2O = L-glutamate + AMP + diphosphate + NAD(+) + H(+) [RHEA:24384]
